Phenylacetate degradation in Desulfonema ishimotonii

Class: Aromatic compound metabolism. Proteins placed by automatic annotation (unreviewed entries).

Member: phenylacetate--CoA ligase (EC 6.2.1.30). Genes: DENIS_1466 (A0A401FU62), DENIS_2637 (A0A401FXJ0)
  2-phenylacetate + ATP + CoA = phenylacetyl-CoA + AMP + diphosphate [RHEA:20956]
